Organism: Erigeron canadensis
Source: MapMan bin assignment (PLAZA 5.0)

Genes assigned to this bin (6):
ECA234G2459, ECA234G4362, ECA236G1655, ECA236G0989, ECA240G2421, ECA246G4499

MapMan bin: Multi-process regulation > UPR (Unfolded Protein Response) signalling > IRE1-bZIP60 pathway > regulatory mediator (SVB)
Identifier: 27.11.1.3
Parent bin: Multi-process regulation > UPR (Unfolded Protein Response) signalling > IRE1-bZIP60 pathway
